A KEGG organism pathway
Organism: Caulobacter mirabilis (Prokaryotes > Bacteria > Alphaproteobacteria > Caulobacter)
The steps and any description are KEGG's general ones. This genome's genes are matched to them by orthology.

[Genes]
  CSW64_09860: hypothetical protein [K20997]
  cysE (CSW64_06500): serine O-acetyltransferase [K00640; EC 2.3.1.30]
  CSW64_14400: acyltransferase [K16568]
  CSW64_12390: acyltransferase [K16568]

The pathway described above: Exopolysaccharide biosynthesis - Caulobacter mirabilis
KEGG pathway cmb00543
Class: Metabolism > Glycan biosynthesis and metabolism
